MapMan bin: Cell cycle organisation > mitosis and meiosis > meiotic recombination > meiotic initiation > chromosome axis protein (ASY4)
Species: Secale cereale
Database: MapMan bin assignment (PLAZA 5.0)
Identifier: 13.3.5.1.6
Parent bin: Cell cycle organisation > mitosis and meiosis > meiotic recombination > meiotic initiation

Genes assigned to this bin (5):
GWHGASIY008890, GWHGASIY037156, GWHGASIY042626, GWHGASIY008934, GWHGASIY008936
